3-deoxy-D-manno-octulosonate biosynthesis in Marinobacter oulmenensis

Class: Carbohydrate biosynthesis. Proteins placed by automatic annotation (unreviewed entries).

Sub-pathway: 3-deoxy-D-manno-octulosonate from D-ribulose 5-phosphate
Step 2 of 3: 3-deoxy-8-phosphooctulonate synthase (EC 2.5.1.55). Genes: kdsA (HNR38_003324, A0A840UJC5)
  D-arabinose 5-phosphate + phosphoenolpyruvate + H2O = 3-deoxy-alpha-D-manno-2-octulosonate-8-phosphate + phosphate [RHEA:14053]
